MapMan bin: Protein biosynthesis > ribosome biogenesis > small ribosomal subunit (SSU) > SSU processome > pre-40S ribosomal subunit nuclear assembly > UtpB module > assembly factor (PWP2/UTP1)
Species: Glycine max
Database: MapMan bin assignment (MapMan store resource 533)
Identifier: 17.1.3.2.1.3.5
Parent bin: Protein biosynthesis > ribosome biogenesis > small ribosomal subunit (SSU) > SSU processome > pre-40S ribosomal subunit nuclear assembly > UtpB module

Genes assigned to this bin (2):
- LOC100793629 (periodic tryptophan protein 2)
- LOC100526905 (periodic tryptophan protein 2)
